Organism: Pelodictyon luteolum DSM 273, genome GCF_000012485.1 (Chlorobiota); 32 of 33 orthologous groups of one pathway present.

- RplA, Ribosomal protein L1 (COG0081): PLUT_RS10145 (WP_011358677.1, 229 aa)
- RplC, Ribosomal protein L3 (COG0087): PLUT_RS00950 (WP_011356946.1, 209 aa)
- RplD, Ribosomal protein L4 (COG0088): PLUT_RS00955 (WP_011356947.1, 208 aa)
- RplE, Ribosomal protein L5 (COG0094): PLUT_RS01015 (WP_011356957.1, 194 aa)
- RplF, Ribosomal protein L6P/L9E (COG0097): PLUT_RS01030 (WP_011356960.1, 179 aa)
- RplI, Ribosomal protein L9 (COG0359): PLUT_RS00635 (WP_011356883.1, 151 aa)
- RplJ, Ribosomal protein L10 (COG0244): PLUT_RS10140 (WP_011358676.1, 172 aa)
- RplK, Ribosomal protein L11 (COG0080): PLUT_RS10150 (WP_011358678.1, 141 aa)
- RplL, Ribosomal protein L7/L12 (COG0222): PLUT_RS10135 (WP_011358675.1, 123 aa)
- RplM, Ribosomal protein L13 (COG0102): PLUT_RS02085 (WP_011357164.1, 149 aa)
- RplN, Ribosomal protein L14 (COG0093): PLUT_RS01000 (WP_011356955.1, 122 aa)
- RplO, Ribosomal protein L15 (COG0200): PLUT_RS01050 (WP_011356964.1, 184 aa)
- RplP, Ribosomal protein L16/L10AE (COG0197): PLUT_RS00985 (WP_011356952.1, 139 aa)
- RplQ, Ribosomal protein L17 (COG0203): PLUT_RS01095 (WP_011356971.1, 172 aa)
- RplR, Ribosomal protein L18 (COG0256): PLUT_RS01035 (WP_011356961.1, 119 aa)
- RplS, Ribosomal protein L19 (COG0335): PLUT_RS05070 (WP_011357705.1, 120 aa)
- RplT, Ribosomal protein L20 (COG0292): PLUT_RS00650 (WP_011356886.1, 115 aa)
- RplU, Ribosomal protein L21 (COG0261): PLUT_RS07810 (WP_011358237.1, 96 aa)
- RplV, Ribosomal protein L22 (COG0091): PLUT_RS00975 (WP_011356950.1, 119 aa)
- RplW, Ribosomal protein L23 (COG0089): PLUT_RS00960 (WP_011356948.1, 103 aa)
- RplX, Ribosomal protein L24 (COG0198): PLUT_RS01010 (WP_011356956.1, 80 aa)
- RplY, Ribosomal protein L25 (general stress protein Ctc) (COG1825): PLUT_RS06955 (WP_011358073.1, 202 aa)
- RpmA, Ribosomal protein L27 (COG0211): PLUT_RS07815 (WP_011358238.1, 84 aa)
- RpmB, Ribosomal protein L28 (COG0227): PLUT_RS08310 (WP_011358332.1, 72 aa)
- RpmC, Ribosomal protein L29 (COG0255): PLUT_RS00990 (WP_011356953.1, 68 aa)
- RpmD, Ribosomal protein L30/L7E (COG1841): PLUT_RS01045 (WP_011356963.1, 61 aa)
- RpmE, Ribosomal protein L31 (COG0254): PLUT_RS01805 (WP_011357112.1, 75 aa)
- RpmF, Ribosomal protein L32 (COG0333): PLUT_RS00725 (WP_011356901.1, 63 aa)
- RpmG, Ribosomal protein L33 (COG0267): PLUT_RS06990 (WP_011358080.1, 60 aa)
- RpmH, Ribosomal protein L34 (COG0230): PLUT_RS11005 (WP_011358844.1, 53 aa)
- RpmI, Ribosomal protein L35 (COG0291): PLUT_RS00655 (WP_011356887.1, 65 aa)
- RpmJ, Ribosomal protein L36 (COG0257): PLUT_RS01070 (WP_011889520.1, 38 aa)
Not found in this genome: RplB (COG0090)

Pathway or system: Ribosome 50S subunit.
